Pathway: Fatty acid degradation - Chloracidobacterium validum
KEGG pathway cvl00071
Organism: Chloracidobacterium validum (Prokaryotes > Bacteria > Acidobacteriota > Chloracidobacterium)
The steps and any description are KEGG's general ones. This genome's genes are matched to them by orthology.
Class: Metabolism > Lipid metabolism

beta-Oxidation (module M00087, complete in this genome):
1. Palmitoyl-CoA => trans-Hexadec-2-enoyl-CoA. Palmitoyl-CoA + FAD <=> trans-Hexadec-2-enoyl-CoA + FADH2 (R01279, EC 1.3.8.7). Catalysed by acyl-CoA dehydrogenase: J8C06_14240.
2. trans-Hexadec-2-enoyl-CoA <=> (S)-3-Hydroxyhexadecanoyl-CoA. (S)-3-Hydroxyhexadecanoyl-CoA <=> trans-Hexadec-2-enoyl-CoA + H2O (R04738, EC 4.2.1.17). Catalysed by 3-hydroxyacyl-CoA dehydrogenase / enoyl-CoA hydratase / 3-hydroxybutyryl-CoA epimerase: J8C06_14640.
3. (S)-3-Hydroxyhexadecanoyl-CoA <=> 3-Oxopalmitoyl-CoA. (S)-3-Hydroxyhexadecanoyl-CoA + NAD+ <=> 3-Oxopalmitoyl-CoA + NADH + H+ (R04737, EC 1.1.1.35). Catalysed by 3-hydroxyacyl-CoA dehydrogenase / enoyl-CoA hydratase / 3-hydroxybutyryl-CoA epimerase: J8C06_14640; 3-hydroxyacyl-CoA dehydrogenase: J8C06_03450.
4. 3-Oxopalmitoyl-CoA <=> Tetradecanoyl-CoA + Acetyl-CoA. Tetradecanoyl-CoA + Acetyl-CoA <=> CoA + 3-Oxopalmitoyl-CoA (R03991, EC 2.3.1.16). Catalysed by acetyl-CoA acyltransferase: J8C06_03440.
5. Tetradecanoyl-CoA => trans-Tetradec-2-enoyl-CoA. Tetradecanoyl-CoA + FAD <=> trans-Tetradec-2-enoyl-CoA + FADH2 (R03990, EC 1.3.8.7). Catalysed by acyl-CoA dehydrogenase: J8C06_14240.
6. trans-Tetradec-2-enoyl-CoA <=> (S)-3-Hydroxytetradecanoyl-CoA. (S)-3-Hydroxytetradecanoyl-CoA <=> trans-Tetradec-2-enoyl-CoA + H2O (R04740, EC 4.2.1.17). Catalysed by 3-hydroxyacyl-CoA dehydrogenase / enoyl-CoA hydratase / 3-hydroxybutyryl-CoA epimerase: J8C06_14640.
7. (S)-3-Hydroxytetradecanoyl-CoA <=> 3-Oxotetradecanoyl-CoA. (S)-3-Hydroxytetradecanoyl-CoA + NAD+ <=> 3-Oxotetradecanoyl-CoA + NADH (R04739, EC 1.1.1.35). Catalysed by 3-hydroxyacyl-CoA dehydrogenase / enoyl-CoA hydratase / 3-hydroxybutyryl-CoA epimerase: J8C06_14640; 3-hydroxyacyl-CoA dehydrogenase: J8C06_03450.
8. 3-Oxotetradecanoyl-CoA <=> Lauroyl-CoA + Acetyl-CoA. Lauroyl-CoA + Acetyl-CoA <=> CoA + 3-Oxotetradecanoyl-CoA (R03858, EC 2.3.1.16). Catalysed by acetyl-CoA acyltransferase: J8C06_03440.
9. Lauroyl-CoA => 2-trans-Dodecenoyl-CoA. Lauroyl-CoA + FAD <=> 2-trans-Dodecenoyl-CoA + FADH2 (R03857, EC 1.3.8.7). Catalysed by acyl-CoA dehydrogenase: J8C06_14240.
10. 2-trans-Dodecenoyl-CoA <=> (S)-3-Hydroxydodecanoyl-CoA. (S)-3-Hydroxydodecanoyl-CoA <=> 2-trans-Dodecenoyl-CoA + H2O (R04170, EC 4.2.1.17). Catalysed by 3-hydroxyacyl-CoA dehydrogenase / enoyl-CoA hydratase / 3-hydroxybutyryl-CoA epimerase: J8C06_14640.
11. (S)-3-Hydroxydodecanoyl-CoA <=> 3-Oxododecanoyl-CoA. (S)-3-Hydroxydodecanoyl-CoA + NAD+ <=> 3-Oxododecanoyl-CoA + NADH + H+ (R04741, EC 1.1.1.35). Catalysed by 3-hydroxyacyl-CoA dehydrogenase / enoyl-CoA hydratase / 3-hydroxybutyryl-CoA epimerase: J8C06_14640; 3-hydroxyacyl-CoA dehydrogenase: J8C06_03450.
12. 3-Oxododecanoyl-CoA <=> Decanoyl-CoA + Acetyl-CoA. Decanoyl-CoA + Acetyl-CoA <=> CoA + 3-Oxododecanoyl-CoA (R04742, EC 2.3.1.16). Catalysed by acetyl-CoA acyltransferase: J8C06_03440.
13. Decanoyl-CoA => trans-Dec-2-enoyl-CoA. Decanoyl-CoA + FAD <=> trans-Dec-2-enoyl-CoA + FADH2 (R04754, EC 1.3.8.7). Catalysed by acyl-CoA dehydrogenase: J8C06_14240.
14. trans-Dec-2-enoyl-CoA <=> (S)-Hydroxydecanoyl-CoA. (S)-Hydroxydecanoyl-CoA <=> trans-Dec-2-enoyl-CoA + H2O (R04744, EC 4.2.1.17). Catalysed by 3-hydroxyacyl-CoA dehydrogenase / enoyl-CoA hydratase / 3-hydroxybutyryl-CoA epimerase: J8C06_14640.
15. (S)-Hydroxydecanoyl-CoA <=> 3-Oxodecanoyl-CoA. (S)-Hydroxydecanoyl-CoA + NAD+ <=> 3-Oxodecanoyl-CoA + NADH + H+ (R04743, EC 1.1.1.35). Catalysed by 3-hydroxyacyl-CoA dehydrogenase: J8C06_03450.
16. 3-Oxodecanoyl-CoA <=> Octanoyl-CoA + Acetyl-CoA. Octanoyl-CoA + Acetyl-CoA <=> CoA + 3-Oxodecanoyl-CoA (R03778, EC 2.3.1.16). Catalysed by acetyl-CoA acyltransferase: J8C06_03440.
17. Octanoyl-CoA => trans-Oct-2-enoyl-CoA. Octanoyl-CoA + FAD <=> trans-Oct-2-enoyl-CoA + FADH2 (R03777, EC 1.3.8.7). Catalysed by acyl-CoA dehydrogenase: J8C06_14240.
18. trans-Oct-2-enoyl-CoA <=> (S)-3-Hydroxyoctanoyl-CoA. (S)-3-Hydroxyoctanoyl-CoA <=> trans-Oct-2-enoyl-CoA + H2O (R04746, EC 4.2.1.17). Catalysed by 3-hydroxyacyl-CoA dehydrogenase / enoyl-CoA hydratase / 3-hydroxybutyryl-CoA epimerase: J8C06_14640.
19. (S)-3-Hydroxyoctanoyl-CoA <=> 3-Oxooctanoyl-CoA. (S)-3-Hydroxyoctanoyl-CoA + NAD+ <=> 3-Oxooctanoyl-CoA + NADH + H+ (R04745, EC 1.1.1.35). Catalysed by 3-hydroxyacyl-CoA dehydrogenase / enoyl-CoA hydratase / 3-hydroxybutyryl-CoA epimerase: J8C06_14640; 3-hydroxyacyl-CoA dehydrogenase: J8C06_03450.
20. 3-Oxooctanoyl-CoA <=> Hexanoyl-CoA + Acetyl-CoA. Hexanoyl-CoA + Acetyl-CoA <=> CoA + 3-Oxooctanoyl-CoA (R04747, EC 2.3.1.16). Catalysed by acetyl-CoA acyltransferase: J8C06_03440.
21. Hexanoyl-CoA => trans-Hex-2-enoyl-CoA. Hexanoyl-CoA + FAD <=> trans-Hex-2-enoyl-CoA + FADH2 (R04751, EC 1.3.8.7). Catalysed by acyl-CoA dehydrogenase: J8C06_14240.
22. trans-Hex-2-enoyl-CoA <=> (S)-Hydroxyhexanoyl-CoA. (S)-Hydroxyhexanoyl-CoA <=> trans-Hex-2-enoyl-CoA + H2O (R04749, EC 4.2.1.17). Catalysed by 3-hydroxyacyl-CoA dehydrogenase / enoyl-CoA hydratase / 3-hydroxybutyryl-CoA epimerase: J8C06_14640.
23. (S)-Hydroxyhexanoyl-CoA <=> 3-Oxohexanoyl-CoA. (S)-Hydroxyhexanoyl-CoA + NAD+ <=> 3-Oxohexanoyl-CoA + NADH + H+ (R04748, EC 1.1.1.35). Catalysed by 3-hydroxyacyl-CoA dehydrogenase / enoyl-CoA hydratase / 3-hydroxybutyryl-CoA epimerase: J8C06_14640; 3-hydroxyacyl-CoA dehydrogenase: J8C06_03450.
24. 3-Oxohexanoyl-CoA <=> Butanoyl-CoA + Acetyl-CoA. Acetyl-CoA + Butanoyl-CoA <=> CoA + 3-Oxohexanoyl-CoA (R01177, EC 2.3.1.16, 2.3.1.9). Catalysed by acetyl-CoA C-acetyltransferase: J8C06_08160, J8C06_14635; acetyl-CoA acyltransferase: J8C06_03440.
25. Butanoyl-CoA => Crotonoyl-CoA. Butanoyl-CoA + FAD <=> FADH2 + Crotonoyl-CoA (R01175, EC 1.3.8.7). Catalysed by acyl-CoA dehydrogenase: J8C06_14240.
26. Crotonoyl-CoA <=> (S)-3-Hydroxybutanoyl-CoA. (S)-3-Hydroxybutanoyl-CoA <=> Crotonoyl-CoA + H2O (R03026, EC 4.2.1.17). Catalysed by 3-hydroxyacyl-CoA dehydrogenase / enoyl-CoA hydratase / 3-hydroxybutyryl-CoA epimerase: J8C06_14640.
27. (S)-3-Hydroxybutanoyl-CoA <=> Acetoacetyl-CoA. (S)-3-Hydroxybutanoyl-CoA + NAD+ <=> Acetoacetyl-CoA + NADH + H+ (R01975, EC 1.1.1.35). Catalysed by 3-hydroxyacyl-CoA dehydrogenase / enoyl-CoA hydratase / 3-hydroxybutyryl-CoA epimerase: J8C06_14640; 3-hydroxyacyl-CoA dehydrogenase: J8C06_03450.
28. Acetoacetyl-CoA <=> Acetyl-CoA. 2 Acetyl-CoA <=> CoA + Acetoacetyl-CoA (R00238, EC 2.3.1.16, 2.3.1.9). Catalysed by acetyl-CoA C-acetyltransferase: J8C06_08160, J8C06_14635; acetyl-CoA acyltransferase: J8C06_03440.

Further reactions:
- Hexadecanoic acid <=> Palmitoyl-CoA. ATP + Hexadecanoic acid + CoA <=> AMP + Palmitoyl-CoA + Diphosphate (R01280, EC 6.2.1.3). Catalysed by long-chain-fatty-acid---CoA ligase: J8C06_03455, J8C06_15020.
- (S)-3-Hydroxybutanoyl-CoA <=> (R)-3-Hydroxybutanoyl-CoA (R03276, EC 5.1.2.3). Catalysed by 3-hydroxyacyl-CoA dehydrogenase / enoyl-CoA hydratase / 3-hydroxybutyryl-CoA epimerase: J8C06_14640.
- Glutaryl-CoA => Crotonoyl-CoA. Glutaryl-CoA + FAD <=> FADH2 + Crotonoyl-CoA + CO2 (R02487, EC 1.3.8.6). Catalysed by glutaryl-CoA dehydrogenase: J8C06_07775.
- Primary alcohol <=> Aldehyde. Primary alcohol + NAD+ <=> Aldehyde + NADH + H+ (R00623, EC 1.1.1.1). Catalysed by alcohol dehydrogenase, propanol-preferring: adhP (J8C06_06600).
- Aldehyde <=> Fatty acid. Aldehyde + NAD+ + H2O <=> Fatty acid + NADH + H+ (R00631, EC 1.2.1.3). Catalysed by aldehyde dehydrogenase (NAD+): J8C06_12885.

Modules complete in this genome:
- beta-Oxidation, acyl-CoA synthesis (M00086)
- beta-Oxidation (M00087)
